Organism: Cronobacter sakazakii ATCC 29544, genome GCF_000982825.1 (Gammaproteobacteria); 17 of 20 orthologous groups of one pathway present.

- PurF, Glutamine phosphoribosylpyrophosphate amidotransferase (COG0034; EC 2.4.2.14): CSK29544_RS10970 (WP_004386646.1, 505 aa)
- PurD, Phosphoribosylamine-glycine ligase (COG0151; EC 6.3.4.13): CSK29544_RS03115 (WP_007896377.1, 432 aa)
- PurN, Folate-dependent phosphoribosylglycinamide formyltransferase (COG0299; EC 2.1.2.2): CSK29544_RS09780 (WP_007900058.1, 213 aa)
- PurT, Formate-dependent phosphoribosylglycinamide formyltransferase (COG0027; EC 2.1.2.-): CSK29544_RS13340 (WP_029039195.1, 392 aa)
- PurU, Formyltetrahydrofolate hydrolase (COG0788; EC 3.5.1.10): CSK29544_RS13955 (WP_004384993.1, 280 aa)
- PurL1, Phosphoribosylformylglycinamidine (FGAM) synthase, synthetase domain (COG0046; EC 6.3.5.3): CSK29544_RS09515 (WP_007897226.1, 1296 aa)
- PurL2, Phosphoribosylformylglycinamidine (FGAM) synthase, glutamine amidotransferase domain (COG0047; EC 6.3.5.3): CSK29544_RS09515 (WP_007897226.1, 1296 aa)
- PurM, Phosphoribosylaminoimidazole (AIR) synthetase (COG0150; EC 6.3.3.1): CSK29544_RS09785 (WP_007869947.1, 345 aa)
- PurK, Phosphoribosylaminoimidazole carboxylase (NCAIR synthetase) (COG0026; EC 6.3.4.18): CSK29544_RS19925 (WP_007891969.1, 355 aa)
- PurE, Phosphoribosylcarboxyaminoimidazole (NCAIR) mutase (COG0041; EC 5.4.99.18): CSK29544_RS19920 (WP_007891970.1, 169 aa)
- PurC, Phosphoribosylaminoimidazole-succinocarboxamide (SAICAR) synthase (COG0152; EC 6.3.2.6): CSK29544_RS09840 (WP_007721240.1, 237 aa)
- PurB, Adenylosuccinate lyase (COG0015; EC 4.3.2.2): CSK29544_RS17490 (WP_007901069.1, 456 aa)
- PurH, Phosphoribosylaminoimidazolecarboxamide formyltransferase (AICAR transformylase) (COG0138; EC 2.1.2.3): CSK29544_RS03110 (WP_012126003.1, 529 aa)
- PurA, Adenylosuccinate synthase (COG0104; EC 6.3.4.4): CSK29544_RS07255 (WP_004385298.1, 432 aa)
- GuaB, IMP dehydrogenase/GMP reductase (COG0516; EC 1.1.1.205): CSK29544_RS00840 (WP_007892866.1, 347 aa), CSK29544_RS09740 (WP_004386985.1, 488 aa)
- GuaA1, GMP synthase, glutamine amidotransferase domain (COG0518; EC 6.3.5.2): CSK29544_RS09745 (WP_007897290.1, 525 aa)
- GuaA2, GMP synthase, PP-ATPase domain/subunit (COG0519; EC 6.3.5.2): CSK29544_RS09745 (WP_007897290.1, 525 aa)
Not found in this genome: PurS (COG1828), PurP (COG1759), PurO (COG3363)

Pathway or system: Purine biosynthesis.
